Organism: Microlunatus kandeliicorticis. Proteins placed by automatic annotation (unreviewed entries).

Sub-pathway: heme O from protoheme
Step 1 of 1: heme o synthase (EC 2.5.1.141). Genes: ctaB (FHX74_001879, A0A7W3ISB6)
  heme b + (2E,6E)-farnesyl diphosphate + H2O = Fe(II)-heme o + diphosphate [RHEA:28070]

Pathway: heme O biosynthesis (porphyrin-containing compound metabolism) in Microlunatus kandeliicorticis.
